Trehalose biosynthesis in Calothrix parasitica NIES-267

Class: Glycan biosynthesis. Proteins placed by automatic annotation (unreviewed entries).

Other members. Genes: NIES267_24610 (A0A1Z4LNZ4), NIES267_32900 (A0A1Z4LRD6)
